EMBL GEMs Mucilaginibacter pedocola TBZ30: Oxidative Phosphorylation
Organism: Mucilaginibacter pedocola TBZ30
15 reactions and 23 genes.
The model file names no subsystems; reactions are grouped by the subsystem or pathway that their identifiers have in BiGG, VMH, KEGG or MetaCyc, so a group may be only a fragment of its pathway.

1. Cytochrome c oxidase, synechocystis (2 protons)
   4 H+ [cytosol] + 0.5 O2 [periplasm] + 2 Ferrocytochrome c6 [periplasm] -> 2 H+ [periplasm] + H2O [periplasm] + 2 Ferricytochrome c6 [periplasm]

2. Glucose dehydrogenase (ubiquinone-8 as acceptor)
   Ubiquinone-8 [cytosol] + D-Glucose [extracellular space] + H2O [extracellular space] -> Ubiquinol-8 [cytosol] + D-Gluconate [extracellular space] + H+ [extracellular space]
   Genes: WP_078348260.1

3. Glucose dehydrogenase (ubiquinone-8 as acceptor) (periplasm)
   Ubiquinone-8 [cytosol] + D-Glucose [periplasm] + H2O [periplasm] -> Ubiquinol-8 [cytosol] + D-Gluconate [periplasm] + H+ [periplasm]
   Genes: WP_078347447.1 or WP_078348260.1 or WP_078350982.1

4. L-Lactate dehydrogenase (ubiquinone), EC 1.1.2.3
   L-Lactate + Ubiquinone-8 -> Pyruvate + Ubiquinol-8  (cytosol)
   Genes: WP_078346330.1 and WP_078346674.1 and WP_078347575.1

5. Pyruvate oxidase
   H2O + Pyruvate + Ubiquinone-8 -> Acetate + CO2 + Ubiquinol-8  (cytosol)
   Genes: WP_078347850.1

6. L-Lactate dehydrogenase (menaquinone), EC 1.1.2.3
   L-Lactate + Menaquinone 8 -> Menaquinol 8 + Pyruvate  (cytosol)
   Genes: WP_078346330.1 and WP_078346674.1 and WP_078347575.1

7. NADH dehydrogenase (menaquinone-8 & 0 protons)
   H+ + Menaquinone 8 + Nicotinamide adenine dinucleotide - reduced -> Menaquinol 8 + Nicotinamide adenine dinucleotide  (cytosol)
   Genes: WP_078348611.1 or WP_078350429.1

8. NADH dehydrogenase (ubiquinone-8 )
   H+ + Nicotinamide adenine dinucleotide - reduced + Ubiquinone-8 -> Nicotinamide adenine dinucleotide + Ubiquinol-8  (cytosol)
   Genes: WP_078348611.1 or WP_078350428.1 or WP_078350429.1 or WP_078351081.1

9. NADPH Quinone Reductase (Ubiquinone-8)
   H+ + Nicotinamide adenine dinucleotide phosphate - reduced + Ubiquinone-8 -> Nicotinamide adenine dinucleotide phosphate + Ubiquinol-8  (cytosol)
   Genes: WP_078347696.1 or WP_078347726.1

10. NADPH Quinone Reductase (Menaquinone-8)
   H+ + Menaquinone 8 + Nicotinamide adenine dinucleotide phosphate - reduced -> Menaquinol 8 + Nicotinamide adenine dinucleotide phosphate  (cytosol)
   Genes: WP_078347696.1

11. QRr
   H+ + Nicotinamide adenine dinucleotide phosphate - reduced + Ubiquinone -> Nicotinamide adenine dinucleotide phosphate + Ubiquinol  (cytosol)
   Genes: WP_078349830.1

12. Thioredoxin reductase (NADPH), EC 1.8.1.9
   H+ + Nicotinamide adenine dinucleotide phosphate - reduced + Oxidized thioredoxin -> Nicotinamide adenine dinucleotide phosphate + Reduced thioredoxin  (cytosol)
   Genes: WP_078346070.1 or WP_078346117.1 or WP_078347428.1 or WP_078347969.1 or WP_078348466.1 or WP_078350164.1 or WP_078350435.1 or (WP_078346070.1 and WP_078347969.1) or (WP_078346070.1 and WP_078349865.1) or (WP_078346070.1 and WP_078351457.1)

13. Dimethyl sulfoxide reductase (Demethylmenaquinol 8)
   2-Demethylmenaquinol 8 [cytosol] + Dimethyl sulfoxide [extracellular space] -> 2-Demethylmenaquinone 8 [cytosol] + Dimethyl sulfide [extracellular space] + H2O [extracellular space]

14. NADH dehydrogenase (demethylmenaquinone-8 & 0 protons)
   2-Demethylmenaquinone 8 + H+ + Nicotinamide adenine dinucleotide - reduced -> 2-Demethylmenaquinol 8 + Nicotinamide adenine dinucleotide  (cytosol)
   Genes: WP_078348611.1 or WP_078350429.1

15. NADPH Quinone Reductase (2-Demethylmenaquinone-8)
   2-Demethylmenaquinone 8 + H+ + Nicotinamide adenine dinucleotide phosphate - reduced -> 2-Demethylmenaquinol 8 + Nicotinamide adenine dinucleotide phosphate  (cytosol)
   Genes: WP_078347696.1